Organism: Mus musculus (translated from human by orthology)
Evidence: text mining, prediction, high-throughput screens or automatic expansion of pathway diagrams; not curated as such by hand

Text-mined or predicted regulation:
- Transcription factors without a cited paper, each regulates transcription of [this gene product]: Adnp, Arid3a, Atf1, Atf7, Cebpg, Foxk2, Gm28047, Gtf2b, Hmbox1, Hoxb13, Ikzf1, Junb, Mafb, Maff, Mafg, Meis2, Nfe2, Pbx2, Pdx1, Pknox1, Relb, Sox6, Tgif2, Zeb2 [ReMap, DoRothEA confidence D]; Cebpa, E2f4, Egr1, Fos, Foxa1, Gata3, Stat1, Tfap2c, Znf263 [PAZAR, DoRothEA confidence D]; Ctcf [ENCODE-proximal, PAZAR, DoRothEA confidence D]; Gata1, Meis1, Tal1 [HOCOMOCO, ReMap, DoRothEA confidence C]; Gata2 [HOCOMOCO, PAZAR, ReMap, DoRothEA confidence B]; Mitf [ARACNe-GTEx, PAZAR, DoRothEA confidence D]; Onecut1 [HOCOMOCO, JASPAR, ReMap, DoRothEA confidence C]

Target: Ubr3
Identifier: Q5U430
Protein name: E3 ubiquitin-protein ligase UBR3